One subsystem of 2529380.3 (emmamglass/ProbioticsAndWomensHealth), a genome-scale metabolic model of Kosakonia quasisacchari: 12 reactions and 14 genes.
The model file names no subsystems; reactions are grouped by the subsystem or pathway that their identifiers have in BiGG, VMH, KEGG or MetaCyc, so a group may be only a fragment of its pathway.
Gene identifiers with a prefix, such as ksa:C813_23080, appear to be sequence matches in KEGG and can belong to other species.

1. ATP:propanoate phosphotransferase, EC 2.7.2.1, 2.7.2.15
   Propionate + ATP ⇌ Propionyl phosphate + ADP  (cytosol)
   Genes: ksa:C813_23080

2. PTAALT-RXN, EC 2.3.1.-, 2.3.1.222, 2.3.1.8
   Phosphate + Propionyl-CoA ⇌ CoA + Propionyl phosphate  (cytosol)
   Genes: enr:H650_07360

3. ATP:propanoate adenyltransferase, EC 6.2.1.1, 6.2.1.17
   ATP + Propionate → Propionyladenylate + PPi  (cytosol)
   Genes: enr:H650_17140 or hyb:Q5W_03760

4. Propionyladenylate:Coa Propionyltransferase, EC 6.2.1.1, 6.2.1.17
   CoA + Propionyladenylate ⇌ AMP + H+ + Propionyl-CoA  (cytosol)
   Genes: enr:H650_17140 or hyb:Q5W_03760

5. 2-Oxobutanoate formate lyase, EC 2.3.1.-, 2.3.1.54
   CoA + 2-Oxobutyrate ⇌ Formate + Propionyl-CoA  (cytosol)
   Genes: psts:E05_10490 or enf:AKI40_2388 or ksa:C813_07570

6. Propanoate:CoA ligase (ADP-forming), EC 6.2.1.13
   Propionate + ATP + CoA ⇌ ADP + Phosphate + Propionyl-CoA  (cytosol)
   Genes: tag:Tagg_0726

7. 2-Hydroxybutyrate:NAD+ oxidoreductase, EC 1.1.1.27
   2-Hydroxybutyrate + NAD ⇌ NADH + H+ + 2-Oxobutyrate  (cytosol)
   Genes: ksa:C813_04010

8. 2-Methylisocitrate Dehydratase, EC 4.2.1.99
   cis-2-Methylaconitate + H2O ⇌ Methylisocitrate  (cytosol)
   Genes: enr:H650_19430

9. (2S,3R)-3-Hydroxybutane-1,2,3-tricarboxylate pyruvate-lyase, EC 4.1.3.30
   Methylisocitrate ⇌ Pyruvate + Succinate  (cytosol)
   Genes: psee:FRP1_14360

10. Glycerone-Phosphate Phosphate-Lyase (Methylglyoxal-Forming), EC 4.2.3.3
   Glycerone-phosphate → Phosphate + 2-Oxopropanal  (cytosol)
   Genes: ksa:C813_06595

11. R02528, EC 1.1.1.-
   NADPH + H+ + 2-Oxopropanal ⇌ Acetol + NADP  (cytosol)
   Genes: ksa:C813_18925

12. (S)-Methylmalonyl-Coa Carboxy-Lyase (Propanoyl-Coa-Forming), EC 4.1.1.41, 4.1.1.94, 7.2.4.3
   D-methylmalonyl-CoA + H+ → CO2 + Propionyl-CoA  (cytosol)
   Genes: enr:H650_21250

Genes: ksa:C813_23080, enr:H650_17140, hyb:Q5W_03760, psts:E05_10490, enf:AKI40_2388, ksa:C813_07570, psee:FRP1_14360, ksa:C813_04010, tag:Tagg_0726, enr:H650_19430, ksa:C813_18925, ksa:C813_06595, enr:H650_21250, enr:H650_07360

Subsystem: Propanoate metabolism